L-histidine biosynthesis in Succinatimonas hippei YIT 12066

Class: Amino-acid biosynthesis. Proteins placed by automatic annotation (unreviewed entries).

Sub-pathway: L-histidine from 5-phospho-alpha-D-ribose 1-diphosphate
Step 1 of 9: ATP phosphoribosyltransferase (EC 2.4.2.17). Genes: hisG (HMPREF9444_02063, E8LMR8)
  1-(5-phospho-beta-D-ribosyl)-ATP + diphosphate = 5-phospho-alpha-D-ribose 1-diphosphate + ATP [RHEA:18473]
Step 3 of 9: phosphoribosyl-AMP cyclohydrolase (EC 3.5.4.19); phosphoribosyl-ATP diphosphatase (EC 3.6.1.31). Genes: hisI (HMPREF9444_02070, E8LMS5)
  1-(5-phospho-beta-D-ribosyl)-5'-AMP + H2O = 1-(5-phospho-beta-D-ribosyl)-5-[(5-phospho-beta-D-ribosylamino)methylideneamino]imidazole-4-carboxamide [RHEA:20049]
  1-(5-phospho-beta-D-ribosyl)-ATP + H2O = 1-(5-phospho-beta-D-ribosyl)-5'-AMP + diphosphate + H(+) [RHEA:22828]
Step 4 of 9: 1-(5-phosphoribosyl)-5-[(5-phosphoribosylamino)methylideneamino]imidazole-4-carboxamide isomerase (EC 5.3.1.16). Genes: hisA (HMPREF9444_02068, E8LMS3)
  1-(5-phospho-beta-D-ribosyl)-5-[(5-phospho-beta-D-ribosylamino)methylideneamino]imidazole-4-carboxamide = 5-[(5-phospho-1-deoxy-D-ribulos-1-ylimino)methylamino]-1-(5-phospho-beta-D-ribosyl)imidazole-4-carboxamide [RHEA:15469]
Step 5 of 9: imidazole glycerol-phosphate synthase (EC 4.3.2.10). Genes: hisF (HMPREF9444_02069, E8LMS4)
  5-[(5-phospho-1-deoxy-D-ribulos-1-ylimino)methylamino]-1-(5-phospho-beta-D-ribosyl)imidazole-4-carboxamide + L-glutamine = D-erythro-1-(imidazol-4-yl)glycerol 3-phosphate + 5-amino-1-(5-phospho-beta-D-ribosyl)imidazole-4-carboxamide + L-glutamate + H(+) [RHEA:24793]
Step 5 of 9: imidazole glycerol-phosphate synthase (EC 4.3.2.10); glutaminase (EC 3.5.1.2). Genes: hisH (HMPREF9444_02067, E8LMS2)
  5-[(5-phospho-1-deoxy-D-ribulos-1-ylimino)methylamino]-1-(5-phospho-beta-D-ribosyl)imidazole-4-carboxamide + L-glutamine = D-erythro-1-(imidazol-4-yl)glycerol 3-phosphate + 5-amino-1-(5-phospho-beta-D-ribosyl)imidazole-4-carboxamide + L-glutamate + H(+) [RHEA:24793]
  L-glutamine + H2O = L-glutamate + NH4(+) [RHEA:15889]
Step 6 of 9: imidazoleglycerol-phosphate dehydratase (EC 4.2.1.19); histidinol-phosphatase (EC 3.1.3.15). Genes: hisB (HMPREF9444_02066, E8LMS1)
  D-erythro-1-(imidazol-4-yl)glycerol 3-phosphate = 3-(imidazol-4-yl)-2-oxopropyl phosphate + H2O [RHEA:11040]
  L-histidinol phosphate + H2O = L-histidinol + phosphate [RHEA:14465]
Step 7 of 9: histidinol-phosphate transaminase (EC 2.6.1.9). Genes: hisC (HMPREF9444_01936, E8LME8), hisC (HMPREF9444_02065, E8LMS0)
  L-histidinol phosphate + 2-oxoglutarate = 3-(imidazol-4-yl)-2-oxopropyl phosphate + L-glutamate [RHEA:23744]
Step 9 of 9: histidinol dehydrogenase (EC 1.1.1.23). Genes: hisD (HMPREF9444_02064, E8LMR9)
  L-histidinol + 2 NAD(+) + H2O = L-histidine + 2 NADH + 3 H(+) [RHEA:20641]
